Organism: Cellulosilyticum lentocellum DSM 5427. Proteins placed by automatic annotation (unreviewed entries).

Member: ribonucleoside-diphosphate reductase (EC 1.17.4.1). Genes: Clole_3130 (F2JP86), Clole_3131 (F2JP87)
  a 2'-deoxyribonucleoside 5'-diphosphate + [thioredoxin]-disulfide + H2O = a ribonucleoside 5'-diphosphate + [thioredoxin]-dithiol [RHEA:23252]

Pathway: DNA replication (genetic information processing) in Cellulosilyticum lentocellum DSM 5427.
